A KEGG organism pathway
Organism: Carlito syrichta (Philippine tarsier) (Eukaryotes > Animals > Mammals > Primates)
Derived from the reference map by orthology, which does not show that the pathway is active here.

[Interactions and regulation (reference wiring, genes placed by orthology)]
- EGF activates EGFR.
- EGFR activates PLCG1/PLCG2 and SHC1/SHC3/SHC4 by phosphorylation.
- EGFR activates PIK3CD group (PIK3CD, PIK3CA, PIK3CB, PIK3R1, PIK3R3).
- PLCG1/PLCG2 activates D-myo-Inositol 1,4,5-trisphosphate and Diacylglycerol.
- Diacylglycerol activates PRKCA/PRKCB/PRKCG.
- PRKCA/PRKCB/PRKCG indirectly activates HRAS/KRAS/NRAS.
- HRAS/KRAS/NRAS activates BRAF/RAF1/ARAF and PIK3CD group.
- PIK3CD group activates Phosphatidylinositol-3,4,5-trisphosphate.
- Phosphatidylinositol-3,4,5-trisphosphate activates AKT1/AKT2/103254239 [AKT].
- AKT1/AKT2/103254239 [AKT] activates MTOR by phosphorylation.
- BRAF/RAF1/ARAF activates MAP2K1/103251709 [MAP2K2] by phosphorylation.
- MAP2K1/103251709 [MAP2K2] activates MAPK1/MAPK3 by phosphorylation.
- SHC1/SHC3/SHC4 activates GRB2.
- GRB2 activates SOS1/SOS2.
- SOS1/SOS2 activates HRAS/KRAS/NRAS.
- PDGFA/PDGFB activates PDGFRA/PDGFRB.
- PDGFRA/PDGFRB activates PLCG1/PLCG2 and SHC1/SHC3/SHC4 by phosphorylation.
- PDGFRA/PDGFRB activates PIK3CD group.
- IGF1 activates IGF1R.
- IGF1R activates PLCG1/PLCG2 and SHC1/SHC3/SHC4 by phosphorylation.
- IGF1R activates PIK3CD group.
- Calcium cation activates CALML4 group (CALML4, CALML6, 103250483 [CALM], 103252808 [CALM], 103255950 [CALM], 103257967 [CALM], 103261438 [CALM], 103268605 [CALM]) and PRKCA/PRKCB/PRKCG.
- CALML4 group activates CAMK1G group (CAMK1G, CAMK1, CAMK1D, CAMK2B, CAMK2A, CAMK2G, CAMK2D, CAMK4, 103253937 [CAMK4]).
- CAMK1G group indirectly activates HRAS/KRAS/NRAS.
- 103259932 [CDKN2A] has lost its interaction with 103250373 [MDM2].
- 103250373 [MDM2] inhibits TP53.
- TP53 induces expression of CDKN1A.
- CDKN1A inhibits the complex of CCND1 + CDK4/103276439 [CDK6].
- The complex of CCND1 + CDK4/103276439 [CDK6] phosphorylates RB1.
- RB1 dissociates from E2F1/E2F2/E2F3.
- PTEN has lost its interaction with Phosphatidylinositol-3,4,5-trisphosphate.
- D-myo-Inositol 1,4,5-trisphosphate activates PLCG1/PLCG2.
- 103259932 [CDKN2A] has lost its interaction with the complex of CCND1 + CDK4/103276439 [CDK6].
- TP53 has lost its interaction with CDKN1A, 103266579 [GADD45], BAX, BAK1, DDB2 and POLK.
- The complex of CCND1 + CDK4/103276439 [CDK6] phosphorylates RB1.

[Genes]
- PIK3CD (103251553): phosphatidylinositol 4,5-bisphosphate 3-kinase catalytic subunit delta isoform isoform X1 [K00922; EC 2.7.1.153]
- PIK3CA (103266233): phosphatidylinositol 4,5-bisphosphate 3-kinase catalytic subunit alpha isoform [K00922; EC 2.7.1.153]
- PIK3CB (103276054): phosphatidylinositol 4,5-bisphosphate 3-kinase catalytic subunit beta isoform isoform X2 [K00922; EC 2.7.1.153]
- PTEN (103274296): phosphatidylinositol 3,4,5-trisphosphate 3-phosphatase and dual-specificity protein phosphatase PTEN isoform X1 [K01110; EC 3.1.3.16, 3.1.3.48, 3.1.3.67]
- PLCG1 (103262907): 1-phosphatidylinositol 4,5-bisphosphate phosphodiesterase gamma-1 isoform X1 [K01116; EC 3.1.4.11]
- CDK4 (103264423): cyclin-dependent kinase 4 [K02089; EC 2.7.11.22]
- 103276439: cyclin-dependent kinase 6 [K02091; EC 2.7.11.22]
- BAX (103256231): apoptosis regulator BAX isoform X1 [K02159]
- 103250483: calmodulin-like isoform X3 [K02183]
- 103252808: calmodulin isoform X1 [K02183]
- 103255950: calmodulin-like [K02183]
- 103257967: calmodulin-like [K02183]
- 103261438: calmodulin-like [K02183]
- CALML4 (103264241): LOW QUALITY PROTEIN: calmodulin-like protein 4 [K02183]
- 103268605: calmodulin isoform X3 [K02183]
- CALML6 (103274844): calmodulin-like protein 6 [K02183]
- PIK3R1 (103262537): phosphatidylinositol 3-kinase regulatory subunit alpha isoform X2 [K02649]
- PIK3R3 (103272136): phosphatidylinositol 3-kinase regulatory subunit gamma isoform X2 [K02649]
- PRKCA (103269994): protein kinase C alpha type [K02677; EC 2.7.11.13]
- HRAS (103250130): GTPase HRas isoform X1 [K02833]
- SOS1 (103270607): son of sevenless homolog 1 isoform X1 [K03099]
- SOS2 (103276422): son of sevenless homolog 2 isoform X2 [K03099]
- POLK (103253831): DNA polymerase kappa [K03511; EC 2.7.7.7]
- EGF (103267942): LOW QUALITY PROTEIN: pro-epidermal growth factor [K04357]
- PDGFA (103255351): platelet-derived growth factor subunit A [K04359]
- EGFR (103268107): epidermal growth factor receptor [K04361; EC 2.7.10.1]
- PDGFRA (103249185): platelet-derived growth factor receptor alpha [K04363; EC 2.7.10.1]
- GRB2 (103275922): growth factor receptor-bound protein 2 isoform X1 [K04364]
- BRAF (103271179): serine/threonine-protein kinase B-raf [K04365; EC 2.7.11.1]
- RAF1 (103263745): RAF proto-oncogene serine/threonine-protein kinase isoform X3 [K04366; EC 2.7.11.1]
- MAP2K1 (103277453): dual specificity mitogen-activated protein kinase kinase 1 [K04368; EC 2.7.12.2]
- 103251709: dual specificity mitogen-activated protein kinase kinase 2 [K04369; EC 2.7.12.2]
- MAPK1 (103265435): mitogen-activated protein kinase 1 isoform X1 [K04371; EC 2.7.11.24]
- MAPK3 (103274188): mitogen-activated protein kinase 3 [K04371; EC 2.7.11.24]
- 103266579: growth arrest and DNA damage-inducible protein GADD45 alpha-like [K04402]
- TP53 (103264637): cellular tumor antigen p53 [K04451]
- 103254239: RAC-gamma serine/threonine-protein kinase [K04456; EC 2.7.11.1]
- AKT1 (103257728): LOW QUALITY PROTEIN: RAC-alpha serine/threonine-protein kinase [K04456; EC 2.7.11.1]
- AKT2 (103263958): RAC-beta serine/threonine-protein kinase [K04456; EC 2.7.11.1]
- CCND1 (103252197): G1/S-specific cyclin-D1 [K04503]
- CAMK2B (103259587): calcium/calmodulin-dependent protein kinase type II subunit beta [K04515; EC 2.7.11.17]
- CAMK2A (103263365): calcium/calmodulin-dependent protein kinase type II subunit alpha isoform X2 [K04515; EC 2.7.11.17]
- CAMK2G (103271500): calcium/calmodulin-dependent protein kinase type II subunit gamma [K04515; EC 2.7.11.17]
- CAMK2D (103274919): calcium/calmodulin-dependent protein kinase type II subunit delta isoform X1 [K04515; EC 2.7.11.17]
- IGF1R (103257652): insulin-like growth factor 1 receptor [K05087; EC 2.7.10.1]
- PDGFRB (103263367): platelet-derived growth factor receptor beta [K05089; EC 2.7.10.1]
- IGF1 (103264539): insulin-like growth factor I isoform X1 [K05459]
- PLCG2 (103267377): 1-phosphatidylinositol 4,5-bisphosphate phosphodiesterase gamma-2 [K05859; EC 3.1.4.11]
- 103253937: calcium/calmodulin-dependent protein kinase type IV [K05869; EC 2.7.11.17]
- CAMK4 (103264715): calcium/calmodulin-dependent protein kinase type IV [K05869; EC 2.7.11.17]
- SHC1 (103249998): SHC-transforming protein 1 isoform X1 [K06279]
- RB1 (103259274): retinoblastoma-associated protein [K06618]
- E2F3 (103260979): transcription factor E2F3 [K06620]
- 103259932: cyclin-dependent kinase inhibitor 2A [K06621]
- CDKN1A (103266974): cyclin-dependent kinase inhibitor 1 [K06625]
- 103250373: E3 ubiquitin-protein ligase Mdm2-like [K06643; EC 2.3.2.27]
- MTOR (103272291): serine/threonine-protein kinase mTOR [K07203; EC 2.7.11.1]
- KRAS (103263630): GTPase KRas isoform X2 [K07827]
- NRAS (103259236): GTPase NRas [K07828]
- CAMK1G (103262368): calcium/calmodulin-dependent protein kinase type 1G isoform X1 [K08794; EC 2.7.11.17]
- CAMK1 (103270577): calcium/calmodulin-dependent protein kinase type 1 [K08794; EC 2.7.11.17]
- CAMK1D (103277307): calcium/calmodulin-dependent protein kinase type 1D isoform X1 [K08794; EC 2.7.11.17]
- ARAF (103270865): serine/threonine-protein kinase A-Raf isoform X1 [K08845; EC 2.7.11.1]
- E2F2 (103264171): transcription factor E2F2 [K09389]
- DDB2 (103261208): DNA damage-binding protein 2 isoform X1 [K10140]
- BAK1 (103262464): bcl-2 homologous antagonist/killer [K14021]
- PDGFB (103250983): platelet-derived growth factor subunit B [K17386]
- SHC3 (103257751): SHC-transforming protein 3 [K17448]
- SHC4 (103272388): SHC-transforming protein 4 [K17449]
- E2F1 (103253965): transcription factor E2F1 [K17454]
- PRKCB (103251444): protein kinase C beta type isoform X1 [K19662; EC 2.7.11.13]
- PRKCG (103276479): protein kinase C gamma type [K19663; EC 2.7.11.13]

Name of this pathway: Glioma - Carlito syrichta (Philippine tarsier)
KEGG pathway csyr05214
Class: Human Diseases > Cancer: specific types
